Organism: Mus musculus (translated from human by orthology)
Evidence: text mining, prediction, high-throughput screens or automatic expansion of pathway diagrams; not curated as such by hand

Text-mined or predicted regulation:
Transcription factors without a cited paper, each regulates transcription of [this gene product]: Arid2 [ARACNe-GTEx, ReMap, DoRothEA confidence C]; Cebpa, Ctcf, E2f1, Egr1, Esr1, Ets1, Hnf4a, Stat1, Tfap2c [PAZAR, DoRothEA confidence D]; Hes1, Thap11 [ReMap, DoRothEA confidence D]; Maff, Mafk, Tcf4 [ENCODE-proximal]; Znf263 [ENCODE-proximal, PAZAR, DoRothEA confidence D]

Target: Tial1
Identifier: P70318
Protein name: Nucleolysin TIAR